Amino sugar and nucleotide sugar metabolism - Veillonella rogosae
KEGG pathway vrg00520
Organism: Veillonella rogosae (Prokaryotes > Bacteria > other Bacillota > Veillonella)
Projected from a reference pathway through KEGG orthologs, so not all of it need apply to this organism.
Class: Metabolism > Glycan biosynthesis and metabolism

[UDP-MurNAc biosynthesis, Fru-6P => UDP-MurNAc (module M00995, complete in this genome)]
1. D-Fructose 6-phosphate => D-Glucosamine 6-phosphate. L-Glutamine + D-Fructose 6-phosphate <=> L-Glutamate + D-Glucosamine 6-phosphate (R00768, EC 2.6.1.16). Catalysed by glutamine---fructose-6-phosphate transaminase (isomerizing): glmS (OKW85_01585).
2. D-Glucosamine 6-phosphate <=> alpha-D-Glucosamine 1-phosphate. alpha-D-Glucosamine 1-phosphate <=> D-Glucosamine 6-phosphate (R02060, EC 5.4.2.10). Catalysed by phosphoglucosamine mutase: glmM (OKW85_01565).
3. alpha-D-Glucosamine 1-phosphate => N-Acetyl-alpha-D-glucosamine 1-phosphate. Acetyl-CoA + alpha-D-Glucosamine 1-phosphate <=> CoA + N-Acetyl-alpha-D-glucosamine 1-phosphate (R05332, EC 2.3.1.157). Catalysed by bifunctional UDP-N-acetylglucosamine pyrophosphorylase / glucosamine-1-phosphate N-acetyltransferase: glmU (OKW85_06445).
4. N-Acetyl-alpha-D-glucosamine 1-phosphate => UDP-N-acetyl-alpha-D-glucosamine. UTP + N-Acetyl-alpha-D-glucosamine 1-phosphate <=> Diphosphate + UDP-N-acetyl-alpha-D-glucosamine (R00416, EC 2.7.7.23). Catalysed by bifunctional UDP-N-acetylglucosamine pyrophosphorylase / glucosamine-1-phosphate N-acetyltransferase: glmU.
5. UDP-N-acetyl-alpha-D-glucosamine => UDP-N-acetyl-3-(1-carboxyvinyl)-D-glucosamine. Phosphoenolpyruvate + UDP-N-acetyl-alpha-D-glucosamine <=> UDP-N-acetyl-3-(1-carboxyvinyl)-D-glucosamine + Orthophosphate (R00660, EC 2.5.1.7). Catalysed by UDP-N-acetylglucosamine 1-carboxyvinyltransferase: murA (OKW85_06900).
6. UDP-N-acetyl-3-(1-carboxyvinyl)-D-glucosamine => UDP-N-acetylmuramate. UDP-N-acetylmuramate + NAD+ <=> UDP-N-acetyl-3-(1-carboxyvinyl)-D-glucosamine + NADH + H+ (R03191, EC 1.3.1.98). Catalysed by UDP-N-acetylmuramate dehydrogenase: murB (OKW85_02650). Alternatively: UDP-N-acetylmuramate + NADP+ <=> UDP-N-acetyl-3-(1-carboxyvinyl)-D-glucosamine + NADPH + H+ (R03192, EC 1.3.1.98). Catalysed by UDP-N-acetylmuramate dehydrogenase: murB.

[UDP-GlcA/GalA biosynthesis, UDP-Glc => UDP-GlcA => UDP-GalA (module M00999, complete in this genome)]
1. UDP-glucose => UDP-glucuronate. UDP-glucose + H2O + 2 NAD+ <=> UDP-glucuronate + 2 NADH + 2 H+ (R00286, EC 1.1.1.22). Catalysed by UDPglucose 6-dehydrogenase: OKW85_06060.
2. UDP-glucuronate <=> UDP-D-galacturonate (R01385, EC 5.1.3.6). Catalysed by UDP-glucuronate 4-epimerase: OKW85_06065.

[UDP-Galf biosynthesis, UDP-Glc => UDP-Galf (module M01004, complete in this genome)]
1. UDP-glucose <=> UDP-alpha-D-galactose (R00291, EC 5.1.3.2). Catalysed by UDP-glucose 4-epimerase: OKW85_00165, galE (OKW85_06180), OKW85_06195.
2. UDP-alpha-D-galactose <=> UDP-alpha-D-galactofuranose (R00505, EC 5.4.99.9). Catalysed by UDP-galactopyranose mutase: glf (OKW85_00120).

[UDP-Glc biosynthesis, Glc => UDP-Glc (module M00549, partly present)]
1. alpha-D-Glucose => alpha-D-Glucose 6-phosphate. Reaction R01786 or R02189. No gene is listed for this step.
2. alpha-D-Glucose 6-phosphate <=> D-Glucose 1-phosphate. D-Glucose 1-phosphate <=> alpha-D-Glucose 6-phosphate (R00959, EC 5.4.2.2). Catalysed by phosphoglucomutase: OKW85_08075.
3. D-Glucose 1-phosphate <=> UDP-glucose. UTP + D-Glucose 1-phosphate <=> Diphosphate + UDP-glucose (R00289, EC 2.7.7.9). Catalysed by UTP--glucose-1-phosphate uridylyltransferase: galU (OKW85_06235).

[Further reactions]
  UDP-glucuronate => UDP-D-xylose. UDP-glucuronate <=> UDP-D-xylose + CO2 (R01384, EC 4.1.1.35). Catalysed by UDP-glucuronate decarboxylase: OKW85_06095.
  UDP-N-acetyl-alpha-D-glucosamine <=> UDP-N-acetyl-D-mannosamine (R00420, EC 5.1.3.14). Catalysed by UDP-N-acetylglucosamine 2-epimerase (non-hydrolysing): wecB (OKW85_08055).
  Chitobiose => N-Acetyl-D-glucosamine. Chitobiose + H2O <=> 2 N-Acetyl-D-glucosamine (R00022, EC 3.2.1.52). Catalysed by beta-N-acetylhexosaminidase: OKW85_09685, OKW85_09920.
  alpha-D-Glucose 6-phosphate <=> beta-D-Fructose 6-phosphate (R02740, EC 5.3.1.9). Catalysed by glucose-6-phosphate isomerase: OKW85_06185.
  alpha-D-Glucose 6-phosphate <=> D-Fructose 6-phosphate (R13199, EC 5.3.1.9). Catalysed by glucose-6-phosphate isomerase: OKW85_06185.
  UDP-L-arabinose <=> UDP-L-arabinofuranose (R09009, EC 5.4.99.9). Catalysed by UDP-galactopyranose mutase: glf.

[Modules complete in this genome]
  UDP-GlcNAc biosynthesis, prokaryotes, Fru-6P => UDP-GlcNAc (M00909)
  UDP-MurNAc biosynthesis, Fru-6P => UDP-MurNAc (M00995)
  UDP-GlcA/GalA biosynthesis, UDP-Glc => UDP-GlcA => UDP-GalA (M00999)
  UDP-Galf biosynthesis, UDP-Glc => UDP-Galf (M01004)
